ACOT1: predicted functional interactions
Reactome functional interaction network. Organism: Homo sapiens.

- ACOT1 has a predicted functional interaction (classifier score) with ACOT2 (0.94).